EMBL GEMs Rhizobium miluonense HAMBI 2971: genome-scale metabolic model of Rhizobium miluonense HAMBI 2971
Built automatically with CarveMe from the RefSeq genome (Machado et al. 2018, PMID 30192979).

The model has 2036 reactions, 1401 metabolites and 1224 genes. Metabolites by compartment: cytosol 959, periplasm 235, extracellular space 207.
The model file names no subsystems; reactions are grouped by the subsystem or pathway that their identifiers have in BiGG, VMH, KEGG or MetaCyc, so a group may be only a fragment of its pathway.

Subsystems (reactions, genes):
- Exchange and demand reactions: 208, 0
- Transport, Inner Membrane: 165, 170
- Glycerophospholipid metabolism: 161, 25
- Cofactor and Prosthetic Group Biosynthesis: 135, 108
- Cell Envelope Biosynthesis: 123, 56
- Alternate Carbon Metabolism: 118, 124
- Nucleotide Salvage Pathway: 107, 82
- Transport: 94, 153
- Transport, Outer Membrane Porin: 93, 5
- Membrane Lipid Metabolism: 59, 37
- Inorganic Ion Transport and Metabolism: 50, 42
- Arginine and proline metabolism: 41, 42
- Transport, Outer Membrane: 29, 7
- Murein Recycling: 28, 23
- Transport, extracellular: 25, 19
- Reactions with no subsystem: 24, 21
- Purine and Pyrimidine Biosynthesis: 22, 21
- Valine, leucine, and isoleucine metabolism: 21, 23
- Glycolysis / Gluconeogenesis: 21, 29
- Tyrosine, Tryptophan, and Phenylalanine Metabolism: 21, 27
- Oxidative Phosphorylation: 21, 31
- Lipopolysaccharide Biosynthesis / Recycling: 20, 14
- Methionine Metabolism: 19, 18
- Lysine metabolism: 16, 12
- Amino acids and related molecules: 15, 13
- Histidine metabolism: 15, 19
- PHAs Metabolism: 14, 1
- Folate Metabolism: 13, 14
- Threonine and Lysine Metabolism: 13, 18
- Pentose phosphate pathway: 13, 18
- Murein Biosynthesis: 12, 9
- Cysteine Metabolism: 11, 23
- Carbohydrates and related molecules: 11, 9
- Glycine and Serine Metabolism: 11, 15
- Aromatic Compounds Degradation, B Ketoadipate pathway: 10, 12
- Citric Acid Cycle: 10, 13
- Membrane Metabolism: 10, 1
- Pyruvate metabolism: 9, 12
- 4 hydroxyphenylacetate catabolism: 8, 10
- Nitrogen metabolism: 8, 11
- Aromatic Compound degradation: 7, 4
- Valine, leucine and isoleucine degradation: 7, 6
- Phosphate and sulfur: 7, 1
- Tyrosine metabolism: 6, 6
- Nucleotides and nucleic acids: 6, 6
- Alanine and Aspartate Metabolism: 6, 9
- Anaplerotic Reactions: 6, 8
- Aromatic Compounds Degradation, Toluene Pathway: 5, 5
- Lipids: 5, 2
- Vitamins and Cofactor Biosynthesis: 5, 5
- Sulfur metabolism: 5, 5
- Putative Transporters: 5, 3
- Central Metabolism: 5, 9
- NAD Metabolism: 5, 3
- Redox Metabolism: 4, 4
- Methylglyoxal Metabolism: 4, 10
- Fatty Acid Metabolism: 4, 1
- Xylan Metabolism: 4, 1
- Glutamate metabolism: 4, 10
- Glycine, serine, alanine, and threonine metabolism: 4, 4
- Glycolysis: 3, 4
- Aromatic Acid Breakdown: 3, 5
- Propanoate metabolism: 3, 3
- Lysine biosynthesis: 3, 2
- TCA cycle: 3, 4
- Glycerolipid metabolism: 3, 8
- Other Amino Acid Metabolism: 3, 3
- Pyrimidine metabolism: 3, 1
- Pyrimidine catabolism: 3, 3
- Polyprenyl Metabolism: 3, 2
- Fructose and mannose metabolism: 3, 3
- Membrane bioenergetics: 3, 2
- Galactose metabolism: 3, 1
- Glyoxylate Metabolism: 3, 4
- Glyoxylate and dicarboxylate metabolism: 3, 8
- Mannan Metabolism: 3, 1
- Phenylalanine metabolism: 3, 8
- Pentose and glucuronate interconversions: 3, 3
- Fatty Acid Degradation: 2, 2
- Nucleotide Metabolism: 2, 2
- Nucleotides: 2, 3
- Amino Acid Metabolism: 2, 3
- 1 2 Propanediol Catabolism: 2, 2
- Purine metabolism: 2, 2
- ATP-driven transport: 2, 10
- Glycine, serine and threonine metabolism: 2, 3
- Alternate Carbon and Nitrogen source, Amines and Polyamines Metabolism: 2, 3
- Starch and sucrose metabolism: 2, 3
- Butanoate metabolism: 2, 2
- Folate biosynthesis: 2, 3
- Riboflavin metabolism: 2, 2
- Glucan Metabolism: 2, 2
- Glutathione metabolism: 2, 3
- Terpenoid backbone biosynthesis: 2, 2
- Channel-type facilitator: 2, 7
- Laminarine Metabolism: 2, 2
- Mannitol Metabolism: 2, 1
- Energy Metabolism: 2, 2
- Biomass and maintenance functions: 2, 2
- Gluconeogenesis: 2, 2
- Respiration: 2, 2
- Benzoate degradation: 1, 2
- Urea cycle and metabolism of amino groups: 1, 1
- Coenzymes and prosthetic groups: 1, 1
- Purine metabolism (De novo): 1, 2
- Stickland Reaction: 1, 1
- Ubiquinone Biosynthesis: 1, 1
- Cellulose Metabolism: 1, 1
- Phenylacetyl-CoA pathway: 1, 3
- Fatty acid synthesis: 1, 0
- Methane metabolism: 1, 7
- One carbon pool by folate: 1, 2
- Calvin cycle/Pentose phosphate pathway: 1, 1
- Inositol phosphate metabolism: 1, 2
- Inositol Metabolism: 1, 1
- Other: 1, 0
- Nitrite metabolism: 1, 1
- Photorespiration/Glyoxylate Degredation: 1, 1
- Vitamin B6 metabolism: 1, 1
- PEP-dependent transporter: 1, 0
- Secondary transporters: 1, 0
- Oxidoreduction of electron transfer metabolites: 1, 1
- Lipopolysaccharide biosynthesis: 1, 1
- Cofactor and Prosthetic Group Metabolism: 1, 3
- Thiamine metabolism: 1, 0
- Tryptophan metabolism: 1, 4
- Aminosugar metabolism: 1, 1
- UREA CYCLE: 1, 7
- Transport, ABC system: 1, 5

Biomass reaction Biomass reaction: 0.000215957 10-Formyltetrahydrofolate + 0.497466 L-Alanine + 0.000215957 S-Adenosyl-L-methionine + 0.286451 L-Arginine + 0.233442 L-Asparagine + 0.233442 L-Aspartate + 52.4155 ATP + 0.00504062 Calcium + 0.00504062 Chloride + 0.000557809 Coenzyme A + 9.68419e-05 Co2+ + 0.129292 CTP + 0.000686609 Cu2+ + 0.0886878 L-Cysteine + 0.0253397 DATP + 0.0261638 DCTP + 0.0261638 DGTP + 0.0253397 DTTP + 0.000215957 Flavin adenine dinucleotide oxidized + 0.00650293 Fe2+ + 0.00756142 Fe3+ + 0.254849 L-Glutamine + 0.254849 L-Glutamate + 0.59329 Glycine + 0.208303 GTP + 47.0666 H2O + 0.0917461 L-Histidine + 0.281354 L-Isoleucine + 0.189029 Potassium + 0.436303 L-Leucine + 0.332324 L-Lysine + 0.148832 L-Methionine + 0.00840103 Magnesium + 0.000215957 5,10-Methylenetetrahydrofolate + 0.000669178 Mn2+ + 9.68419e-05 Menaquinol 8 + 0.00177318 Nicotinamide adenine dinucleotide + 0.000432883 Nicotinamide adenine dinucleotide phosphate + 0.179414 L-Phenylalanine + 0.214074 L-Proline + 0.000215957 Pyridoxal 5'-phosphate + 0.000215957 Riboflavin + 0.208977 L-Serine + 0.004201 Sulfate + 0.000215957 5,6,7,8-Tetrahydrofolate + 0.000215957 Thiamine diphosphate + 0.245675 L-Threonine + 0.0550478 L-Tryptophan + 0.133541 L-Tyrosine + 0.0968419 Undecaprenyl-diphospho-N-acetylmuramoyl-(N-acetylglucosamine)-L-ala-D-glu-meso-2,6-diaminopimeloyl-D-ala-D-ala + 0.139553 UTP + 0.409798 L-Valine + 0.000330231 Zinc => 52.2462 ADP + 52.2462 H+ + 52.242 Phosphate + 0.749462 Diphosphate